Organism: Eremomyces bilateralis CBS 781.70. Proteins placed by automatic annotation (unreviewed entries).

Sub-pathway: N-acetyl-alpha-D-glucosamine 1-phosphate from alpha-D-glucosamine 6-phosphate (route I)
Step 1 of 2: glucosamine-phosphate N-acetyltransferase (EC 2.3.1.4). Genes: P152DRAFT_396843 (A0A6G1G3R0)
  D-glucosamine 6-phosphate + acetyl-CoA = N-acetyl-D-glucosamine 6-phosphate + CoA + H(+) [RHEA:10292]
Step 2 of 2: phosphoacetylglucosamine mutase (EC 5.4.2.3). Genes: P152DRAFT_435423 (A0A6G1G519)
  N-acetyl-alpha-D-glucosamine 1-phosphate = N-acetyl-D-glucosamine 6-phosphate [RHEA:23804]

Sub-pathway: alpha-D-glucosamine 6-phosphate from D-fructose 6-phosphate
Step 1 of 1: glutamine--fructose-6-phosphate transaminase (isomerizing) (EC 2.6.1.16). Genes: P152DRAFT_464667 (A0A6G1GDR1)
  D-fructose 6-phosphate + L-glutamine = D-glucosamine 6-phosphate + L-glutamate [RHEA:13237]

Not placed at a step:
Other members. Genes: P152DRAFT_398773 (A0A6G1G1N5)

Pathway: UDP-N-acetyl-alpha-D-glucosamine biosynthesis (nucleotide-sugar biosynthesis) in Eremomyces bilateralis CBS 781.70.
